Glutamate metabolism in Legionella birminghamensis CDC 1407 AL 14
Subsystem of EMBL GEMs Legionella birminghamensis CDC 1407 AL 14, a genome-scale metabolic model of Legionella birminghamensis CDC 1407 AL 14. It holds 6 reactions and 8 genes.
The model file names no subsystems; reactions are grouped by the subsystem or pathway that their identifiers have in BiGG, VMH, KEGG or MetaCyc, so a group may be only a fragment of its pathway.

- L-Glutamine + H2O => L-Glutamate + Ammonium in the periplasm. Glutaminase (EC 6.3.5.5), encoded by WP_058524411.1.
- ATP + L-Glutamate + Ammonium => ADP + L-Glutamine + H+ + Phosphate in the cytosol. Glutamine synthetase (EC 6.3.1.2), encoded by WP_058522786.1.
- L-Glutamine + H2O => L-Glutamate + Ammonium in the cytosol. Glutaminase (EC 6.3.5.5), encoded by WP_058522676.1 or WP_058522738.1.
- L-Glutamate + H+ => 4-Aminobutanoate + CO2 in the cytosol. Glutamate Decarboxylase (EC 4.1.1.15), encoded by WP_058523187.1.
- L-Glutamate + H2O + Nicotinamide adenine dinucleotide => 2-Oxoglutarate + H+ + Nicotinamide adenine dinucleotide - reduced + Ammonium in the cytosol. Glutamate dehydrogenase  NAD (EC 1.4.1.4), encoded by WP_058522426.1.
- 2-Oxoglutarate + L-Glutamine + H+ + Nicotinamide adenine dinucleotide phosphate - reduced => 2 L-Glutamate + Nicotinamide adenine dinucleotide phosphate in the cytosol. Glutamate synthase (NADPH) (EC 1.4.1.13), encoded by WP_058522484.1 and WP_058522485.1.

Genes: WP_058522786.1, WP_058523187.1, WP_058522426.1, WP_058522676.1, WP_058522738.1, WP_058524411.1, WP_058522484.1, WP_058522485.1